Organism: Lolium perenne
Source: MapMan bin assignment (PLAZA 5.0)

Subgroup 1 (3):
V3.Lp_chr2_0G12796, V3.Lp_chr2_0G5666, V3.Lp_chr5_0G5370

Regulatory hypusination (3):
V3.Lp_chr4_0G5774, V3.Lp_chr6_0G19240, V3.Lp_chr4_0G5778

MapMan bin: Protein biosynthesis > translation elongation > eEF5 poly-P/G elongation factor activity
Identifier: 17.5.3
Parent bin: Protein biosynthesis > translation elongation
Child terms with annotated genes: Protein biosynthesis > translation elongation > eEF5 poly-P/G elongation factor activity > poly-P/G elongation factor (eEF5/eIF5A) (3); Protein biosynthesis > translation elongation > eEF5 poly-P/G elongation factor activity > regulatory eEF5 hypusination (3)
